MapMan bin: Cell cycle organisation > organellar DNA replication > DNA recombination > recombination mediator (RAD52)
Species: Ananas comosus
Database: MapMan bin assignment (PLAZA 5.0)
Identifier: 13.5.7.2
Parent bin: Cell cycle organisation > organellar DNA replication > DNA recombination

Genes assigned to this bin (3):
- LOC109710832 (DNA repair RAD52-like protein 2, chloroplastic)
- LOC109710345 (DNA repair RAD52-like protein 2, chloroplastic)
- LOC109711963 (DNA repair RAD52-like protein 1, mitochondrial)
